# Protein biosynthesis > organelle machinery > plastidial ribosome > large ribosomal subunit proteome > component psRPL12

Organism: Musa acuminata
Source: MapMan bin assignment (PLAZA 5.0)

Genes assigned to this bin (2):
- Ma02_g10840
- Ma09_g06740

Identifier: 17.7.2.1.10
Parent bin: Protein biosynthesis > organelle machinery > plastidial ribosome > large ribosomal subunit proteome
